DTDP-L-rhamnose biosynthesis in Formivibrio citricus

Class: Carbohydrate biosynthesis. Proteins placed by automatic annotation (unreviewed entries).

Member: dTDP-4-dehydrorhamnose 3,5-epimerase (EC 5.1.3.13). Genes: SAMN05660284_01168 (A0A1I4XXE7)
  dTDP-4-dehydro-6-deoxy-alpha-D-glucose = dTDP-4-dehydro-beta-L-rhamnose [RHEA:16969]
Member: dTDP-4-dehydrorhamnose reductase (EC 1.1.1.133). Genes: SAMN05660284_01170 (A0A1I4XZF3)
  dTDP-beta-L-rhamnose + NADP(+) = dTDP-4-dehydro-beta-L-rhamnose + NADPH + H(+) [RHEA:21796]
